Organism: Streptomyces cacaoi. Proteins placed by automatic annotation (unreviewed entries).

Member. Genes: SCA03_34430 (A0A4Y3R0A1)
  a CDP-1,2-diacyl-sn-glycerol + 1D-myo-inositol 3-phosphate = a 1,2-diacyl-sn-glycero-3-phospho-(1D-myo-inositol-3-phosphate) + CMP + H(+) [RHEA:60504]
  1,2-di-(9Z-octadecenoyl)-sn-glycero-3-cytidine-5'-diphosphate + 1D-myo-inositol 3-phosphate = 1,2-di-(9Z-octadecenoyl)-sn-glycero-3-phospho-(1D-myo-inositol-3-phosphate) + CMP + H(+) [RHEA:61216]

Pathway: phosphatidylinositol phosphate biosynthesis (phospholipid metabolism) in Streptomyces cacaoi.
